# Biosynthesis of various plant secondary metabolites - Gordonia mangrovi
KEGG pathway gmg00999
Organism: Gordonia mangrovi (Prokaryotes > Bacteria > Actinomycetota > Gordonia)
Genes are placed on KEGG's reference pathway by orthology. The organism may not use every step.
Class: Metabolism > Biosynthesis of other secondary metabolites

[Reactions]
  L-Methionine => S-Adenosyl-L-methionine. Orthophosphate + Diphosphate + S-Adenosyl-L-methionine <=> ATP + L-Methionine + H2O (R00177, EC 2.5.1.6). Catalysed by S-adenosylmethionine synthetase: metK (NWF22_21865).
  cis-beta-D-Glucosyl-2-hydroxycinnamate => cis-2-Hydroxycinnamate. cis-beta-D-Glucosyl-2-hydroxycinnamate + H2O <=> cis-2-Hydroxycinnamate + D-Glucose (R04998, EC 3.2.1.21). Catalysed by beta-glucosidase: NWF22_00560, NWF22_02195.
  3-Dehydroshikimate => 3,5-Dehydroshikimate. 3-Dehydroshikimate + NADP+ <=> 3,5-Dehydroshikimate + NADPH + H+ (R12885, EC 1.1.1.25). Catalysed by shikimate dehydrogenase: NWF22_23510.

[Compounds on the reference map, across all species]
S-Adenosyl-L-methionine; Acetyl-CoA; Oxaloacetate; L-Aspartate; L-Methionine; Phosphoenolpyruvate; L-Tryptophan; L-Phenylalanine; L-Tyrosine; Malonyl-CoA; Anthranilate; Agmatine; p-Coumaroyl-CoA; Chorismate; Prephenate; Caffeoyl-CoA; Geranylgeranyl diphosphate; Feruloyl-CoA; trans-Cinnamate; trans,trans-Farnesyl diphosphate; Indole; Shikimate; Coniferyl alcohol; Squalene; Bergaptol; Xanthotoxol; (S)-2,3-Epoxysqualene; 1-O-Galloyl-beta-D-glucose; 3-(2-Hydroxyphenyl)propanoate; Gallate; Scopolin; Bergapten; Scopoletin; trans-2-Hydroxycinnamate; Xanthotoxin; Isopimpinellin; Dihydrocoumarin; 3-Dehydroshikimate; 5-Hydroxyxanthotoxin; Indoleglycerol phosphate; p-Coumaroylagmatine; Pentagalloylglucose; DIMBOA-glucoside; trans-beta-D-Glucosyl-2-hydroxycinnamate; Nicotianamine; (+)-Pinoresinol; cis-2-Hydroxycinnamate; cis-beta-D-Glucosyl-2-hydroxycinnamate; Coumarin; Zeaxanthin; Dronabinol; Cannabidiol; Gramine; Hordatine A; Hordatine B; Crocetin; Crocin; beta-Amyrin; Echinocystic acid; Ginsenoside Rg1; Quillaic acid; Angelicin; Esculetin; Fraxetin; Marmesin; Psoralen; Scoparone; Umbelliferone; Deoxypodophyllotoxin; Dihydroanhydropodorhizol; Lariciresinol; Matairesinol; Cannabidiolic acid; Podophyllotoxin; 3-Hydroxyindolin-2-one; Indolin-2-one; 2'-Deoxymugineic acid; 3''-Deamino-3''-oxonicotianamine; Mugineic acid; 3-Epihydroxymugineic acid; 3-Epihydroxy-2'-deoxymugineic acid; HBOA; DIBOA; DIBOA-glucoside; Picrocrocin; Safranal; Oleanolic acid; trans-Crocetin (beta-D-glucosyl) (beta-D-gentibiosyl) ester; TRIBOA-glucoside; Isoscopoletin; Osthenol; Demethylsuberosin; Secoisolariciresinol; Feruloylagmatine; (+)-Columbianetin; Crocetin dialdehyde; (3S)-3-Hydroxycyclocitral; Dammarenediol-II; beta-D-Glucosyl crocetin; Bis(beta-D-glucosyl) crocetin; beta-D-Gentiobiosyl crocetin; Cannabigerolate; 3,5,7-Trioxododecanoyl-CoA; 2,4-Dihydroxy-6-pentylbenzoate; (-)-Lariciresinol; (-)-Pinoresinol; (+)-Secoisolariciresinol; Ginsenoside Rb1; Protopanaxadiol; Protopanaxatriol; Ginsenoside Rd; Ginsenoside Rg3; Ginsenoside F2; Ginsenoside F1; beta-Citraurin; Bursehernin; (-)-5'-Demethylyatein; Pluviatolide; 6-Hydroxyferuloyl-CoA; 3-(Aminomethyl)indole; (1H-Indol-3-yl)-N-methylmethanamine; Delta9-Tetrahydrocannabinolate; Sideretin; 2,4-Dihydroxycinnamoyl-CoA; Ginsenoside C-K; (20S)-Ginsenoside Rh2; Ginsenoside Rh1; Bergamottin; Epoxybergamottin; 6',7'-Dihydroxybergamottin; 3,5-Dehydroshikimate; 5,8-Dihydroxypsoralen; 8-Hydroxybergapten; 6,7,8-Trihydroxycoumarin; Quillaic acid 3-O-beta-D-glucuronide; Quillaic acid 3-O-beta-D-galactosyl-1,2-beta-D-glucuronide; Quillaic acid 3-O-beta-D-xylosyl-1,3-(beta-D-galactosyl-1,2)-beta-D-glucuronide; Quillaic acid 3-O-alpha-L-rhamnosyl-1,3-(beta-D-galactosyl-1,2)-beta-D-glucuronide; Quillaic acid 3-O-beta-D-xylosyl-1,3-(beta-D-galactosyl-1,2)-beta-D-glucuronide-28-O-beta-D-fucoside; Quillaic acid 3-O-alpha-L-rhamnosyl-1,3-(beta-D-galactosyl-1,2)-beta-D-glucuronide-28-O-beta-D-fucoside; Quillaic acid 3-O-beta-D-xylosyl-1,3-(beta-D-galactosyl-1,2)-beta-D-glucuronide-28-O-alpha-L-rhamnosyl-1,2-beta-D-fucoside; Quillaic acid 3-O-alpha-L-rhamnosyl-1,3-(beta-D-galactosyl-1,2)-beta-D-glucuronide-28-O-alpha-L-rhamnosyl-1,2-beta-D-fucoside; Quillaic acid 3-O-beta-D-xylosyl-1,3-(beta-D-galactosyl-1,2)-beta-D-glucuronide-28-O-beta-D-xylosyl-1,4-alpha-L-rhamnosyl-1,2-beta-D-fucoside; Quillaic acid 3-O-alpha-L-rhamnosyl-1,3-(beta-D-galactosyl-1,2)-beta-D-glucuronide-28-O-beta-D-xylosyl-1,4-alpha-L-rhamnosyl-1,2-beta-D-fucoside; Quillaic acid 3-O-beta-D-xylosyl-1,3-(beta-D-galactosyl-1,2)-beta-D-glucuronide-28-O-beta-D-xylosyl-1,3-beta-D-xylosyl-1,4-alpha-L-rhamnosyl-1,2-beta-D-fucoside; Quillaic acid 3-O-alpha-L-rhamnosyl-1,3-(beta-D-galactosyl-1,2)-beta-D-glucuronide-28-O-beta-D-xylosyl-1,3-beta-D-xylosyl-1,4-alpha-L-rhamnosyl-1,2-beta-D-fucoside; Quillaic acid 3-O-beta-D-xylosyl-1,3-(beta-D-galactosyl-1,2)-beta-D-glucuronide-28-O-beta-D-apiosyl-1,3-beta-D-xylosyl-1,4-alpha-L-rhamnosyl-1,2-beta-D-fucoside; Quillaic acid 3-O-alpha-L-rhamnosyl-1,3-(beta-D-galactosyl-1,2)-beta-D-glucuronide-28-O-beta-D-apiosyl-1,3-beta-D-xylosyl-1,4-alpha-L-rhamnosyl-1,2-beta-D-fucoside; Quillaic acid 3-O-beta-D-xylosyl-1,3-(beta-D-galactosyl-1,2)-beta-D-glucuronide 28-O-beta-D-apiosyl-1,3-beta-D-xylosyl-1,4-(beta-D-glucosyl-1,3)-alpha-L-rhamnosyl-1,2-(alpha-L-rhamnosyl-1,3)-4-O-acetyl-beta-D-fucoside

[Related pathways]
  Glycolysis / Gluconeogenesis; Citrate cycle (TCA cycle); Cysteine and methionine metabolism; Phenylalanine, tyrosine and tryptophan biosynthesis; Terpenoid backbone biosynthesis
